Gut microbiome atlas model msp_1837: Aminoacyl-tRNA biosynthesis
Organism: unclassified Alistipes (metagenomic species pangenome msp_1837)
18 reactions.
The model file names no subsystems; reactions are grouped by the subsystem or pathway that their identifiers have in BiGG, VMH, KEGG or MetaCyc, so a group may be only a fragment of its pathway.

1. L-Tyrosine:tRNA(Tyr) ligase (AMP-forming) (rxn06280), EC 6.1.1.1
   ATP + H+ + L-Tyrosine + tRNA(Tyr) → PPi + AMP + L-Tyrosyl-tRNA(Tyr)  (cytosol)

2. L-Alanine:tRNA(Ala) ligase (AMP-forming) (rxn06300), EC 6.1.1.7
   ATP + L-Alanine + H+ + tRNA(Ala) → PPi + AMP + L-Alanyl-tRNA  (cytosol)

3. L-Arginine:tRNA(Arg) ligase (AMP-forming) (rxn06432), EC 6.1.1.19
   ATP + L-Arginine + H+ + tRNA(Arg) → PPi + AMP + L-Arginyl-tRNA  (cytosol)

4. L-Asparagine:tRNA(Asn) ligase (AMP-forming) (rxn06434), EC 6.1.1.22
   ATP + H+ + L-Asparagine + tRNA(Asn) → PPi + AMP + Asn-tRNA(Asn)  (cytosol)

5. L-Cysteine:tRNA(Cys) ligase (AMP-forming) (rxn06435), EC 6.1.1.16
   ATP + H+ + L-Cysteine + tRNA(Cys) → PPi + AMP + L-Cysteinyl-tRNA(Cys)  (cytosol)

6. L-Glutamine:tRNA(Gln) ligase (AMP-forming) (rxn06437), EC 6.1.1.18
   ATP + L-Glutamine + H+ + tRNA(Gln) → PPi + AMP + Gln-tRNA(Gln)  (cytosol)

7. Glycine:tRNA(Gly) ligase (AMP-forming) (rxn06438), EC 6.1.1.14
   ATP + Glycine + H+ + tRNA(Gly) → PPi + AMP + Glycyl-tRNA(Gly)  (cytosol)

8. L-Histidine:tRNA(His) ligase (AMP-forming) (rxn06439), EC 6.1.1.21
   ATP + H+ + L-Histidine + tRNA(His) → PPi + AMP + L-Histidyl-tRNA(His)  (cytosol)

9. L-Isoleucine:tRNA(Ile) ligase (AMP-forming) (rxn06440), EC 6.1.1.5
   ATP + H+ + L-Isoleucine + tRNA(Ile) → PPi + AMP + L-Isoleucyl-tRNA(Ile)  (cytosol)

10. L-Leucine:tRNA(Leu) ligase (AMP-forming) (rxn06441), EC 6.1.1.4
   ATP + H+ + L-Leucine + tRNA(Leu) → PPi + AMP + L-Leucyl-tRNA  (cytosol)

11. L-Methionine:tRNAMet ligase (AMP-forming) (rxn06443), EC 6.1.1.10
   ATP + L-Methionine + H+ + tRNA(Met) → PPi + AMP + L-Methionyl-tRNA  (cytosol)

12. L-Phenylalanine:tRNA(Ala) ligase (AMP-forming) (rxn06444), EC 6.1.1.20
   ATP + L-Phenylalanine + H+ + tRNA(Phe) → PPi + AMP + L-Phenylalanyl-tRNA(Phe)  (cytosol)

13. L-Proline:tRNA(Pro) ligase (AMP-forming) (rxn06445), EC 6.1.1.15
   ATP + H+ + L-Proline + tRNA(Pro) → PPi + AMP + L-Prolyl-tRNA(Pro)  (cytosol)

14. L-Serine:tRNA(Ser) ligase (AMP-forming) (rxn06446), EC 6.1.1.11
   ATP + L-Serine + tRNA(Ser) → PPi + AMP + L-Seryl-tRNA(Ser)  (cytosol)

15. L-Threonine:tRNA(Thr) ligase (AMP-forming) (rxn06447), EC 6.1.1.3
   ATP + L-Threonine + tRNA(Thr) → PPi + AMP + L-Threonyl-tRNA(Thr)  (cytosol)

16. L-Tryptophan -tRNA(Trp) ligase (AMP-forming) (rxn06448), EC 6.1.1.2
   ATP + L-Tryptophan + H+ + tRNA(Trp) → PPi + AMP + L-Tryptophanyl-tRNA(Trp)  (cytosol)

17. L-Valine:tRNAVal ligase (AMP-forming) (rxn06449), EC 6.1.1.9
   ATP + H+ + L-Valine + tRNA(Val) → PPi + AMP + L-Valyl-tRNA(Val)  (cytosol)

18. L-Aspartate:tRNA(Asp) ligase (AMP-forming) (rxn06936), EC 6.1.1.12, 6.1.1.23
   ATP + L-Aspartate + H+ + tRNA(Asp) → PPi + AMP + L-Aspartyl-tRNA(Asp)  (cytosol)